Pathway: Lipoic acid metabolism - Sphingomonas naphthae
KEGG pathway snap00785
Organism: Sphingomonas naphthae (Prokaryotes > Bacteria > Alphaproteobacteria > Sphingomonas)
Genes are placed on KEGG's reference pathway by orthology. The organism may not use every step.
Class: Metabolism > Metabolism of cofactors and vitamins

Pyruvate oxidation, pyruvate => acetyl-CoA (module M00307, complete in this genome)
Step 1: Pyruvate + Thiamin diphosphate => 2-(alpha-Hydroxyethyl)thiamine diphosphate. Pyruvate + Thiamin diphosphate <=> 2-(alpha-Hydroxyethyl)thiamine diphosphate + CO2 (R00014, EC 1.2.4.1). Catalysed by pyruvate dehydrogenase E1 component subunit alpha: pdhA (PQ455_18520); pyruvate dehydrogenase E1 component subunit beta: PQ455_18515; pyruvate dehydrogenase E1 component: PQ455_04720.
Step 2: 2-(alpha-Hydroxyethyl)thiamine diphosphate + Enzyme N6-(lipoyl)lysine <=> [Dihydrolipoyllysine-residue acetyltransferase] S-acetyldihydrolipoyllysine + Thiamin diphosphate (R03270, EC 1.2.4.1). Catalysed by pyruvate dehydrogenase E1 component subunit alpha: pdhA; pyruvate dehydrogenase E1 component subunit beta: PQ455_18515; pyruvate dehydrogenase E1 component: PQ455_04720.
Step 3: [Dihydrolipoyllysine-residue acetyltransferase] S-acetyldihydrolipoyllysine => Acetyl-CoA + Enzyme N6-(dihydrolipoyl)lysine. Acetyl-CoA + Enzyme N6-(dihydrolipoyl)lysine <=> CoA + [Dihydrolipoyllysine-residue acetyltransferase] S-acetyldihydrolipoyllysine (R02569, EC 2.3.1.12). Catalysed by pyruvate dehydrogenase E2 component (dihydrolipoyllysine-residue acetyltransferase): PQ455_04725, PQ455_15225, PQ455_15570.
  Alternative to steps 1-3: Pyruvate => Acetyl-CoA. Pyruvate + CoA + NAD+ <=> Acetyl-CoA + CO2 + NADH + H+ (R00209, EC 1.2.1.104). Catalysed by pyruvate dehydrogenase E1 component subunit alpha: pdhA; pyruvate dehydrogenase E1 component subunit beta: PQ455_18515; pyruvate dehydrogenase E1 component: PQ455_04720; dihydrolipoyl dehydrogenase: lpdA (PQ455_02260), lpdA (PQ455_15210); pyruvate dehydrogenase E2 component (dihydrolipoyllysine-residue acetyltransferase): PQ455_04725, PQ455_15225, PQ455_15570.
Step 4: Enzyme N6-(dihydrolipoyl)lysine <=> Enzyme N6-(lipoyl)lysine. Enzyme N6-(dihydrolipoyl)lysine + NAD+ <=> Enzyme N6-(lipoyl)lysine + NADH + H+ (R07618, EC 1.8.1.4). Catalysed by dihydrolipoyl dehydrogenase: lpdA.

Lipoic acid biosynthesis, plants and bacteria, octanoyl-ACP => dihydrolipoyl-E2/H (module M00881, complete in this genome)
Step 1: Octanoyl-[acp] => [Lipoyl-carrier protein E2]-N6-octanoyl-L-lysine. Octanoyl-[acp] + Lipoyl-carrier protein E2 <=> [Lipoyl-carrier protein E2]-N6-octanoyl-L-lysine + Acyl-carrier protein (R12427, EC 2.3.1.181). Catalysed by lipoyl(octanoyl) transferase: lipB (PQ455_12820).
Step 2: [Lipoyl-carrier protein E2]-N6-octanoyl-L-lysine => Enzyme N6-(dihydrolipoyl)lysine. [Lipoyl-carrier protein E2]-N6-octanoyl-L-lysine + [Fe-S] cluster scaffold protein carrying a [4Fe-4S]2+ cluster + 2 S-Adenosyl-L-methionine + 2 Reduced [2Fe-2S] ferredoxin + 8 H+ <=> Enzyme N6-(dihydrolipoyl)lysine + [Fe-S] cluster scaffold protein + 2 Hydrogen sulfide + 4 Fe2+ + 2 L-Methionine + 2 5'-Deoxyadenosine + 2 Oxidized [2Fe-2S] ferredoxin (R12423, EC 2.8.1.8). Catalysed by lipoyl synthase: lipA (PQ455_06540).
Step 3: From the substrate of step 1: Octanoyl-[acp] => [Glycine cleavage system H]-N6-octanoyl-L-lysine. Octanoyl-[acp] + Glycine cleavage system H <=> [Glycine cleavage system H]-N6-octanoyl-L-lysine + Acyl-carrier protein (R12428, EC 2.3.1.181). Catalysed by lipoyl(octanoyl) transferase: lipB.
Step 4: [Glycine cleavage system H]-N6-octanoyl-L-lysine => Dihydrolipoylprotein. [Glycine cleavage system H]-N6-octanoyl-L-lysine + [Fe-S] cluster scaffold protein carrying a [4Fe-4S]2+ cluster + 2 S-Adenosyl-L-methionine + 2 Reduced [2Fe-2S] ferredoxin + 8 H+ <=> Dihydrolipoylprotein + [Fe-S] cluster scaffold protein + 2 Hydrogen sulfide + 4 Fe2+ + 2 L-Methionine + 2 5'-Deoxyadenosine + 2 Oxidized [2Fe-2S] ferredoxin (R12424, EC 2.8.1.8). Catalysed by lipoyl synthase: lipA.

Glycine cleavage system (module M00621, complete in this genome)
Step 1: Glycine + Lipoylprotein <=> [Protein]-S8-aminomethyldihydrolipoyllysine + CO2 (R03425, EC 1.4.4.2). Catalysed by glycine cleavage system P protein (glycine dehydrogenase) subunit 1: gcvPA (PQ455_09265); glycine cleavage system P protein (glycine dehydrogenase) subunit 2: gcvPB (PQ455_09260).
Step 2: [Protein]-S8-aminomethyldihydrolipoyllysine + Tetrahydrofolate <=> Dihydrolipoylprotein + 5,10-Methylenetetrahydrofolate + Ammonia (R04125, EC 2.1.2.10). Catalysed by glycine cleavage system T protein (aminomethyltransferase): gcvT (PQ455_09275).
Step 3: Dihydrolipoylprotein <=> Lipoylprotein. Dihydrolipoylprotein + NAD+ <=> Lipoylprotein + NADH + H+ (R03815, EC 1.8.1.4). Catalysed by dihydrolipoyl dehydrogenase: lpdA.
Step 4: From the substrate of step 2: Glycine + Tetrahydrofolate => Ammonia + 5,10-Methylenetetrahydrofolate. Glycine + Tetrahydrofolate + NAD+ <=> 5,10-Methylenetetrahydrofolate + Ammonia + CO2 + NADH + H+ (R01221, EC 1.4.1.27). Catalysed by glycine cleavage system P protein (glycine dehydrogenase) subunit 1: gcvPA; glycine cleavage system P protein (glycine dehydrogenase) subunit 2: gcvPB; dihydrolipoyl dehydrogenase: lpdA; glycine cleavage system T protein (aminomethyltransferase): gcvT; glycine cleavage system H protein: gcvH (PQ455_09270).

Further reactions
  Links Enzyme N6-(dihydrolipoyl)lysine + 2-Methylpropanoyl-CoA and [Dihydrolipoyllysine-residue (2-methylpropanoyl)transferase] S-(2-methylpropanoyl)dihydrolipoyllysine. 2-Methylpropanoyl-CoA + Enzyme N6-(dihydrolipoyl)lysine <=> CoA + [Dihydrolipoyllysine-residue (2-methylpropanoyl)transferase] S-(2-methylpropanoyl)dihydrolipoyllysine (R02662, EC 2.3.1.168). Catalysed by 2-oxoisovalerate dehydrogenase E2 component (dihydrolipoyl transacylase): PQ455_03955.
  Links Enzyme N6-(dihydrolipoyl)lysine + (S)-2-Methylbutanoyl-CoA and [Dihydrolipoyllysine-residue (2-methylpropanoyl)transferase] S-(2-methylbutanoyl)dihydrolipoyllysine. (S)-2-Methylbutanoyl-CoA + Enzyme N6-(dihydrolipoyl)lysine <=> CoA + [Dihydrolipoyllysine-residue (2-methylpropanoyl)transferase] S-(2-methylbutanoyl)dihydrolipoyllysine (R03174, EC 2.3.1.168). Catalysed by 2-oxoisovalerate dehydrogenase E2 component (dihydrolipoyl transacylase): PQ455_03955.
  Links Enzyme N6-(dihydrolipoyl)lysine + 3-Methylbutanoyl-CoA and [Dihydrolipoyllysine-residue (2-methylpropanoyl)transferase] S-(3-methylbutanoyl)dihydrolipoyllysine. 3-Methylbutanoyl-CoA + Enzyme N6-(dihydrolipoyl)lysine <=> CoA + [Dihydrolipoyllysine-residue (2-methylpropanoyl)transferase] S-(3-methylbutanoyl)dihydrolipoyllysine (R04097, EC 2.3.1.168). Catalysed by 2-oxoisovalerate dehydrogenase E2 component (dihydrolipoyl transacylase): PQ455_03955.
  2-Oxoglutarate + Thiamin diphosphate => 3-Carboxy-1-hydroxypropyl-ThPP. 2-Oxoglutarate + Thiamin diphosphate <=> 3-Carboxy-1-hydroxypropyl-ThPP + CO2 (R00621, EC 1.2.4.2). Catalysed by 2-oxoglutarate dehydrogenase E1 component: PQ455_02275.
  3-Carboxy-1-hydroxypropyl-ThPP + Enzyme N6-(lipoyl)lysine <=> [Dihydrolipoyllysine-residue succinyltransferase] S-succinyldihydrolipoyllysine + Thiamin diphosphate (R03316, EC 1.2.4.2). Catalysed by 2-oxoglutarate dehydrogenase E1 component: PQ455_02275.
  Links Thiamin diphosphate + 3-Methyl-2-oxobutanoic acid and 2-Methyl-1-hydroxypropyl-ThPP. 3-Methyl-2-oxobutanoic acid + Thiamin diphosphate <=> 2-Methyl-1-hydroxypropyl-ThPP + CO2 (R07599, EC 1.2.4.4). Catalysed by 2-oxoisovalerate dehydrogenase E1 component subunit alpha: PQ455_03945; 2-oxoisovalerate dehydrogenase E1 component subunit beta: PQ455_03950; 2-oxoisovalerate dehydrogenase E1 component: PQ455_11405.
  Links 2-Methyl-1-hydroxypropyl-ThPP + Enzyme N6-(lipoyl)lysine and Thiamin diphosphate + [Dihydrolipoyllysine-residue (2-methylpropanoyl)transferase] S-(2-methylpropanoyl)dihydrolipoyllysine. 2-Methyl-1-hydroxypropyl-ThPP + Enzyme N6-(lipoyl)lysine <=> [Dihydrolipoyllysine-residue (2-methylpropanoyl)transferase] S-(2-methylpropanoyl)dihydrolipoyllysine + Thiamin diphosphate (R07600, EC 1.2.4.4). Catalysed by 2-oxoisovalerate dehydrogenase E1 component subunit alpha: PQ455_03945; 2-oxoisovalerate dehydrogenase E1 component subunit beta: PQ455_03950; 2-oxoisovalerate dehydrogenase E1 component: PQ455_11405.
  Links Thiamin diphosphate + 4-Methyl-2-oxopentanoate and 3-Methyl-1-hydroxybutyl-ThPP. 4-Methyl-2-oxopentanoate + Thiamin diphosphate <=> 3-Methyl-1-hydroxybutyl-ThPP + CO2 (R07601, EC 1.2.4.4). Catalysed by 2-oxoisovalerate dehydrogenase E1 component subunit alpha: PQ455_03945; 2-oxoisovalerate dehydrogenase E1 component subunit beta: PQ455_03950; 2-oxoisovalerate dehydrogenase E1 component: PQ455_11405.
  Links 3-Methyl-1-hydroxybutyl-ThPP + Enzyme N6-(lipoyl)lysine and Thiamin diphosphate + [Dihydrolipoyllysine-residue (2-methylpropanoyl)transferase] S-(3-methylbutanoyl)dihydrolipoyllysine. 3-Methyl-1-hydroxybutyl-ThPP + Enzyme N6-(lipoyl)lysine <=> [Dihydrolipoyllysine-residue (2-methylpropanoyl)transferase] S-(3-methylbutanoyl)dihydrolipoyllysine + Thiamin diphosphate (R07602, EC 1.2.4.4). Catalysed by 2-oxoisovalerate dehydrogenase E1 component subunit alpha: PQ455_03945; 2-oxoisovalerate dehydrogenase E1 component subunit beta: PQ455_03950; 2-oxoisovalerate dehydrogenase E1 component: PQ455_11405.
  Links Thiamin diphosphate + (S)-3-Methyl-2-oxopentanoic acid and 2-Methyl-1-hydroxybutyl-ThPP. (S)-3-Methyl-2-oxopentanoic acid + Thiamin diphosphate <=> 2-Methyl-1-hydroxybutyl-ThPP + CO2 (R07603, EC 1.2.4.4). Catalysed by 2-oxoisovalerate dehydrogenase E1 component subunit alpha: PQ455_03945; 2-oxoisovalerate dehydrogenase E1 component subunit beta: PQ455_03950; 2-oxoisovalerate dehydrogenase E1 component: PQ455_11405.
  Links 2-Methyl-1-hydroxybutyl-ThPP + Enzyme N6-(lipoyl)lysine and Thiamin diphosphate + [Dihydrolipoyllysine-residue (2-methylpropanoyl)transferase] S-(2-methylbutanoyl)dihydrolipoyllysine. 2-Methyl-1-hydroxybutyl-ThPP + Enzyme N6-(lipoyl)lysine <=> [Dihydrolipoyllysine-residue (2-methylpropanoyl)transferase] S-(2-methylbutanoyl)dihydrolipoyllysine + Thiamin diphosphate (R07604, EC 1.2.4.4). Catalysed by 2-oxoisovalerate dehydrogenase E1 component subunit alpha: PQ455_03945; 2-oxoisovalerate dehydrogenase E1 component subunit beta: PQ455_03950; 2-oxoisovalerate dehydrogenase E1 component: PQ455_11405.
  [Dihydrolipoyllysine-residue succinyltransferase] S-glutaryldihydrolipoyllysine => Enzyme N6-(dihydrolipoyl)lysine + Glutaryl-CoA. Glutaryl-CoA + Enzyme N6-(dihydrolipoyl)lysine <=> CoA + [Dihydrolipoyllysine-residue succinyltransferase] S-glutaryldihydrolipoyllysine (R02571, EC 2.3.1.61). Catalysed by 2-oxoglutarate dehydrogenase E2 component (dihydrolipoamide succinyltransferase): odhB (PQ455_02270), PQ455_04480, PQ455_11410.
  [Dihydrolipoyllysine-residue succinyltransferase] S-succinyldihydrolipoyllysine => Succinyl-CoA + Enzyme N6-(dihydrolipoyl)lysine. Succinyl-CoA + Enzyme N6-(dihydrolipoyl)lysine <=> CoA + [Dihydrolipoyllysine-residue succinyltransferase] S-succinyldihydrolipoyllysine (R02570, EC 2.3.1.61). Catalysed by 2-oxoglutarate dehydrogenase E2 component (dihydrolipoamide succinyltransferase): odhB, PQ455_04480, PQ455_11410.

Compounds on the reference map, across all species
CO2; Ammonia; Pyruvate; Acetyl-CoA; 2-Oxoglutarate; Glycine; Thiamin diphosphate; Succinyl-CoA; Tetrahydrofolate; 3-Methyl-2-oxobutanoic acid; 5,10-Methylenetetrahydrofolate; 4-Methyl-2-oxopentanoate; 2-Oxoadipate; Glutaryl-CoA; 2-Methylpropanoyl-CoA; (S)-3-Methyl-2-oxopentanoic acid; [Protein]-S8-aminomethyldihydrolipoyllysine; Octanoyl-CoA; Lipoylprotein; Dihydrolipoate; 3-Methylbutanoyl-CoA; Dihydrolipoylprotein; 2-(alpha-Hydroxyethyl)thiamine diphosphate; 3-Carboxy-1-hydroxypropyl-ThPP; Octanoyl-[acp]; [Dihydrolipoyllysine-residue succinyltransferase] S-glutaryldihydrolipoyllysine; Octanoic acid; Enzyme N6-(lipoyl)lysine; Enzyme N6-(dihydrolipoyl)lysine; 3-Methyl-1-hydroxybutyl-ThPP; [Dihydrolipoyllysine-residue (2-methylpropanoyl)transferase] S-(3-methylbutanoyl)dihydrolipoyllysine; 2-Methyl-1-hydroxypropyl-ThPP; [Dihydrolipoyllysine-residue (2-methylpropanoyl)transferase] S-(2-methylpropanoyl)dihydrolipoyllysine; 2-Methyl-1-hydroxybutyl-ThPP; [Dihydrolipoyllysine-residue (2-methylpropanoyl)transferase] S-(2-methylbutanoyl)dihydrolipoyllysine; (S)-2-Methylbutanoyl-CoA; Lipoyl-AMP; (R)-Lipoate; [Dihydrolipoyllysine-residue succinyltransferase] S-succinyldihydrolipoyllysine; [Dihydrolipoyllysine-residue acetyltransferase] S-acetyldihydrolipoyllysine; [Glycine cleavage system H]-N6-octanoyl-L-lysine; [Lipoyl-carrier protein E2]-N6-octanoyl-L-lysine; Dihydrolipoyl-AMP; 4-Carboxy-1-hydroxybutyryl-ThPP

Modules complete in this genome
  Glycine cleavage system (M00621)
  Pyruvate oxidation, pyruvate => acetyl-CoA (M00307)
  Lipoic acid biosynthesis, plants and bacteria, octanoyl-ACP => dihydrolipoyl-E2/H (M00881)

Related pathways
  Citrate cycle (TCA cycle); Fatty acid biosynthesis; Glycine, serine and threonine metabolism; Valine, leucine and isoleucine degradation; Lysine degradation; Pyruvate metabolism
